Dimethylallyl diphosphate biosynthesis in Methylomonas lenta

Class: Isoprenoid biosynthesis. Proteins placed by automatic annotation (unreviewed entries).

Sub-pathway: dimethylallyl diphosphate from (2E)-4-hydroxy-3-methylbutenyl diphosphate
Step 1 of 1: 4-hydroxy-3-methylbut-2-enyl diphosphate reductase (EC 1.17.7.4). Genes: ispH (A1359_04930, A0A177NJY5)
  dimethylallyl diphosphate + 2 oxidized [2Fe-2S]-[ferredoxin] + H2O = (2E)-4-hydroxy-3-methylbut-2-enyl diphosphate + 2 reduced [2Fe-2S]-[ferredoxin] + 2 H(+) [RHEA:24825]
  isopentenyl diphosphate + 2 oxidized [2Fe-2S]-[ferredoxin] + H2O = (2E)-4-hydroxy-3-methylbut-2-enyl diphosphate + 2 reduced [2Fe-2S]-[ferredoxin] + 2 H(+) [RHEA:24488]
